Organism: Paraburkholderia polaris. Proteins placed by automatic annotation (unreviewed entries).

Member: cysteine desulfurase (EC 2.8.1.7). Genes: iscS (HHL24_03020, A0A848I8V7)
  (sulfur carrier)-H + L-cysteine = (sulfur carrier)-SH + L-alanine [RHEA:43892]

Pathway: iron-sulfur cluster biosynthesis (cofactor biosynthesis) in Paraburkholderia polaris.
